Organism: Syphacia muris. Proteins placed by automatic annotation (unreviewed entries).

Sub-pathway: acetoacetate and fumarate from L-phenylalanine
Step 2 of 6: tyrosine transaminase (EC 2.6.1.5); aromatic-amino-acid transaminase (EC 2.6.1.57). Genes: A0A0N5AR10
  L-tyrosine + 2-oxoglutarate = 3-(4-hydroxyphenyl)pyruvate + L-glutamate [RHEA:15093]

Pathway: L-phenylalanine degradation (amino-acid degradation) in Syphacia muris.
